Cell wall organisation > hemicellulose
Zostera marina, MapMan bin assignment (PLAZA 5.0)

Identifier: 21.2
Parent bin: Cell wall organisation
Child terms with annotated genes: Cell wall organisation > hemicellulose > xyloglucan (17); Cell wall organisation > hemicellulose > xylan (33); Cell wall organisation > hemicellulose > heteromannan (11); Cell wall organisation > hemicellulose > arabinogalactan (20)

Cell wall organisation > hemicellulose > xyloglucan (17):
- Zosma06g01880
- Zosma03g01010
- Zosma03g28800
- Zosma03g23060
- Zosma06g22240
- Zosma03g30880
- Zosma01g34160
- Zosma05g30030
- Zosma05g26290
- Zosma02g19670
- Zosma01g33330
- Zosma05g21090
- Zosma04g16750
- Zosma04g18090
- Zosma04g27040
- Zosma05g23400
- Zosma06g15880

Cell wall organisation > hemicellulose > xylan (33):
- Zosma02g24750
- Zosma01g19010
- Zosma02g18690
- Zosma03g19930
- Zosma01g18590
- Zosma03g35070
- Zosma04g25620
- Zosma02g23640
- Zosma03g12830
- Zosma01g19000
- Zosma05g29160
- Zosma05g10770
- Zosma03g27230
- Zosma01g28480
- Zosma01g27960
- Zosma01g42500
- Zosma06g01710
- Zosma01g19090
- Zosma02g01180
- Zosma03g26310
- Zosma06g06210
- Zosma01g41690
- Zosma01g36700
- Zosma01g08820
- Zosma03g32930
- Zosma05g09140
- Zosma03g23250
- Zosma01g07190
- Zosma01g35220
- Zosma05g26320
- Zosma01g27920
- Zosma05g30660
- Zosma05g29060

Cell wall organisation > hemicellulose > heteromannan (11):
- Zosma01g01400
- Zosma01g09180
- Zosma02g00840
- Zosma02g22020
- Zosma03g33060
- Zosma03g33080
- Zosma04g20410
- Zosma06g16280
- Zosma06g16310
- Zosma06g16540
- Zosma06g25350

Cell wall organisation > hemicellulose > arabinogalactan (20):
- Zosma07g03770
- Zosma07g03730
- Zosma01g01610
- Zosma06g13780
- Zosma05g28580
- Zosma06g20880
- Zosma04g24300
- Zosma03g34530
- Zosma02g04310
- Zosma05g24540
- Zosma07g03870
- Zosma06g13860
- Zosma06g13800
- Zosma02g16970
- Zosma01g22460
- Zosma01g02840
- Zosma01g19510
- Zosma05g06360
- Zosma07g03740
- Zosma03g05850
